MapMan bin: Cell cycle organisation > DNA replication > initiation > GINS DNA replication fork maintenance complex > component PSF2
Species: Saccharum spontaneum
Database: MapMan bin assignment (PLAZA 5.0)
Identifier: 13.2.2.5.2
Parent bin: Cell cycle organisation > DNA replication > initiation > GINS DNA replication fork maintenance complex

Genes assigned to this bin (3):
- Sspon.03G0023590-1A
- Sspon.03G0023590-2D
- Sspon.02G0055420-1D
